L-arginine degradation via ADI pathway in Streptosporangium canum

Class: Amino-acid degradation. Proteins placed by automatic annotation (unreviewed entries).

Sub-pathway: carbamoyl phosphate from L-arginine
Step 1 of 2: arginine deiminase (EC 3.5.3.6). Genes: arcA (SAMN05216275_107255, A0A1I3PZC5), arcA (SAMN05216275_13416, A0A1I4C1T4), arcA (SAMN05216275_14037, A0A1I4D9A5)
  L-arginine + H2O = L-citrulline + NH4(+) [RHEA:19597]
